PSME_00004812 targets
Pseudotsuga menziesii, PlantRegMap

Method: promoter scan with the factor's binding motif, no further support

Genes with the motif in their promoter (856):
PSME_00031474, PSME_00025023, PSME_00048638, PSME_00030533, PSME_00008548, PSME_00030031, PSME_00010378, PSME_00047309, PSME_00052780, PSME_00013982, PSME_00035157, PSME_00026666, PSME_00042171, PSME_00016601, PSME_00025797, PSME_00055886, PSME_00053330, PSME_00021625, PSME_00013270, PSME_00019924, PSME_00046900, PSME_00046007, PSME_00049312, PSME_00014181, PSME_00028925,
PSME_00056624, PSME_00024787, PSME_00028373, PSME_00023827, PSME_00009996, PSME_00000206, PSME_00055800, PSME_00023528, PSME_00041187, PSME_00032727, PSME_00003460, PSME_00019792, PSME_00052116, PSME_00047816, PSME_00039973, PSME_00000253, PSME_00040898, PSME_00055483, PSME_00019539, PSME_00030889, PSME_00037806, PSME_00025815, PSME_00050987, PSME_00027855, PSME_00046019,
PSME_00042164, PSME_00028715, PSME_00019880, PSME_00027800, PSME_00011432, PSME_00021128, PSME_00032832, PSME_00056473, PSME_00044164, PSME_00018034, PSME_00027799, PSME_00023065, PSME_00011826, PSME_00023848, PSME_00051409, PSME_00007285, PSME_00050743, PSME_00044025, PSME_00019975, PSME_00051530, PSME_00024254, PSME_00012433, PSME_00029018, PSME_00048640, PSME_00008362,
PSME_00033919, PSME_00014052, PSME_00041468, PSME_00047492, PSME_00051370, PSME_00001665, PSME_00036753, PSME_00030535, PSME_00050586, PSME_00024483, PSME_00008666, PSME_00042586, PSME_00028581, PSME_00043234, PSME_00046456, PSME_00012047, PSME_00012155, PSME_00055295, PSME_00028511, PSME_00013952, PSME_00014561, PSME_00021309, PSME_00012933, PSME_00039389, PSME_00016978,
PSME_00043671, PSME_00053395, PSME_00053912, PSME_00027005, PSME_00002056, PSME_00039272, PSME_00034315, PSME_00023693, PSME_00042556, PSME_00001808, PSME_00047308, PSME_00006468, PSME_00052126, PSME_00042502, PSME_00017615, PSME_00035741, PSME_00056962, PSME_00006077, PSME_00017862, PSME_00043006, PSME_00042641, PSME_00048029, PSME_00006749, PSME_00054155, PSME_00044022,
PSME_00042021, PSME_00020187, PSME_00015234, PSME_00030545, PSME_00014109, PSME_00018752, PSME_00048707, PSME_00008849, PSME_00028218, PSME_00024253, PSME_00034692, PSME_00046312, PSME_00021868, PSME_00056861, PSME_00003085, PSME_00006640, PSME_00009774, PSME_00032367, PSME_00025187, PSME_00029989, PSME_00037223, PSME_00053461, PSME_00025798, PSME_00046310, PSME_00003881,
PSME_00003004, PSME_00022793, PSME_00031881, PSME_00010975, PSME_00033987, PSME_00003987, PSME_00021657, PSME_00044701, PSME_00012779, PSME_00047939, PSME_00042251, PSME_00013196, PSME_00017078, PSME_00055774, PSME_00030534, PSME_00041695, PSME_00000395, PSME_00047775, PSME_00035801, PSME_00013894, PSME_00017473, PSME_00056005, PSME_00046239, PSME_00008167, PSME_00027316,
PSME_00044325, PSME_00008754, PSME_00020573, PSME_00048309, PSME_00029699, PSME_00019067, PSME_00033809, PSME_00004876, PSME_00001160, PSME_00016582, PSME_00052910, PSME_00026662, PSME_00042233, PSME_00042795, PSME_00044841, PSME_00056400, PSME_00033280, PSME_00037375, PSME_00003972, PSME_00053763, PSME_00012481, PSME_00001539, PSME_00024847, PSME_00040668, PSME_00024938,
PSME_00049603, PSME_00055856, PSME_00001616, PSME_00000241, PSME_00023558, PSME_00057258, PSME_00055948, PSME_00036564, PSME_00019065, PSME_00031633, PSME_00030979, PSME_00020348, PSME_00047313, PSME_00037949, PSME_00045819, PSME_00005507, PSME_00006915, PSME_00056366, PSME_00005196, PSME_00016077, PSME_00027535, PSME_00031562, PSME_00045671, PSME_00006277, PSME_00006696,
PSME_00012892, PSME_00006899, PSME_00023588, PSME_00022345, PSME_00021463, PSME_00030888, PSME_00019834, PSME_00034841, PSME_00050552, PSME_00016110, PSME_00022823, PSME_00015103, PSME_00032994, PSME_00005488, PSME_00018776, PSME_00026231, PSME_00055887, PSME_00036770, PSME_00018815, PSME_00017081, PSME_00023373, PSME_00051751, PSME_00030022, PSME_00030328, PSME_00048359,
PSME_00008848, PSME_00030721, PSME_00047583, PSME_00012316, PSME_00048030, PSME_00024839, PSME_00037819, PSME_00013320, PSME_00011913, PSME_00022798, PSME_00041582, PSME_00013961, PSME_00008412, PSME_00028209, PSME_00011057, PSME_00005005, PSME_00046753, PSME_00001419, PSME_00010595, PSME_00046105, PSME_00020410, PSME_00006466, PSME_00021424, PSME_00056024, PSME_00044790,
PSME_00025940, PSME_00009431, PSME_00004604, PSME_00036159, PSME_00056257, PSME_00003438, PSME_00046265, PSME_00011377, PSME_00046541, PSME_00036169, PSME_00005478, PSME_00039753, PSME_00055888, PSME_00019878, PSME_00044760, PSME_00006147, PSME_00016452, PSME_00014183, PSME_00028420, PSME_00056978, PSME_00023691, PSME_00034055, PSME_00040762, PSME_00025892, PSME_00010592,
PSME_00015292, PSME_00041157, PSME_00006791, PSME_00038677, PSME_00018171, PSME_00041014, PSME_00041132, PSME_00025158, PSME_00038851, PSME_00019312, PSME_00008481, PSME_00005523, PSME_00020476, PSME_00040736, PSME_00012254, PSME_00002983, PSME_00005380, PSME_00029399, PSME_00049789, PSME_00010212, PSME_00056135, PSME_00038359, PSME_00001230, PSME_00018130, PSME_00032157,
PSME_00034088, PSME_00020201, PSME_00035682, PSME_00049082, PSME_00033486, PSME_00039669, PSME_00003439, PSME_00023706, PSME_00046123, PSME_00056782, PSME_00016602, PSME_00024728, PSME_00007458, PSME_00023527, PSME_00037449, PSME_00039570, PSME_00050794, PSME_00034924, PSME_00024996, PSME_00009210, PSME_00038267, PSME_00001477, PSME_00033669, PSME_00036280, PSME_00044640,
PSME_00050129, PSME_00045528, PSME_00033516, PSME_00020137, PSME_00022275, PSME_00011005, PSME_00031269, PSME_00055219, PSME_00055492, PSME_00022344, PSME_00036754, PSME_00028766, PSME_00027185, PSME_00007744, PSME_00004322, PSME_00019683, PSME_00011164, PSME_00024425, PSME_00001490, PSME_00000374, PSME_00030903, PSME_00044224, PSME_00006594, PSME_00042826, PSME_00014180,
PSME_00010606, PSME_00050702, PSME_00036515, PSME_00000971, PSME_00056333, PSME_00007847, PSME_00047872, PSME_00021308, PSME_00056932, PSME_00035629, PSME_00028932, PSME_00008547, PSME_00010477, PSME_00053816, PSME_00025455, PSME_00000177, PSME_00012936, PSME_00003308, PSME_00035355, PSME_00012567, PSME_00008148, PSME_00014326, PSME_00004306, PSME_00036500, PSME_00044375,
PSME_00020310, PSME_00007256, PSME_00011482, PSME_00016537, PSME_00042631, PSME_00018811, PSME_00047009, PSME_00011245, PSME_00014126, PSME_00033466, PSME_00046139, PSME_00054782, PSME_00015263, PSME_00046961, PSME_00024359, PSME_00037129, PSME_00048884, PSME_00028374, PSME_00027377, PSME_00048236, PSME_00054053, PSME_00001965, PSME_00046070, PSME_00017170, PSME_00037817,
PSME_00040244, PSME_00048140, PSME_00002629, PSME_00037821, PSME_00055786, PSME_00024073, PSME_00001938, PSME_00050203, PSME_00025217, PSME_00056412, PSME_00027438, PSME_00001960, PSME_00038080, PSME_00010506, PSME_00009927, PSME_00010544, PSME_00050767, PSME_00012251, PSME_00014373, PSME_00033358, PSME_00004544, PSME_00013243, PSME_00052123, PSME_00054310, PSME_00044238,
PSME_00041383, PSME_00039238, PSME_00032279, PSME_00046008, PSME_00056098, PSME_00043827, PSME_00024265, PSME_00031189, PSME_00053268, PSME_00013337, PSME_00029318, PSME_00048303, PSME_00024308, PSME_00019883, PSME_00015209, PSME_00047787, PSME_00022892, PSME_00033844, PSME_00054486, PSME_00017908, PSME_00043697, PSME_00020082, PSME_00051686, PSME_00040603, PSME_00015181,
PSME_00028219, PSME_00009218, PSME_00001487, PSME_00013395, PSME_00002059, PSME_00036239, PSME_00056173, PSME_00003734, PSME_00012335, PSME_00000876, PSME_00010148, PSME_00000443, PSME_00038261, PSME_00056987, PSME_00015410, PSME_00027201, PSME_00040197, PSME_00019068, PSME_00032904, PSME_00057049, PSME_00017837, PSME_00017519, PSME_00026978, PSME_00040631, PSME_00021129,
PSME_00053245, PSME_00005588, PSME_00019881, PSME_00007207, PSME_00020043, PSME_00023289, PSME_00041102, PSME_00043539, PSME_00008120, PSME_00055277, PSME_00000191, PSME_00020345, PSME_00020683, PSME_00024543, PSME_00015459, PSME_00016441, PSME_00034097, PSME_00006149, PSME_00026778, PSME_00047310, PSME_00009825, PSME_00006878, PSME_00004189, PSME_00024677, PSME_00047824,
PSME_00013094, PSME_00011624, PSME_00021689, PSME_00011506, PSME_00054400, PSME_00003381, PSME_00003908, PSME_00043015, PSME_00054633, PSME_00015054, PSME_00021362, PSME_00011039, PSME_00050968, PSME_00035447, PSME_00004631, PSME_00045149, PSME_00048577, PSME_00025749, PSME_00041441, PSME_00001914, PSME_00024595, PSME_00036837, PSME_00028885, PSME_00015569, PSME_00020831,
PSME_00029479, PSME_00047446, PSME_00051734, PSME_00015981, PSME_00037636, PSME_00056939, PSME_00027245, PSME_00021976, PSME_00006755, PSME_00052185, PSME_00014851, PSME_00037127, PSME_00042297, PSME_00041240, PSME_00051369, PSME_00025282, PSME_00015632, PSME_00056602, PSME_00017252, PSME_00006388, PSME_00016001, PSME_00048049, PSME_00020139, PSME_00046601, PSME_00052356,
PSME_00014554, PSME_00022309, PSME_00034070, PSME_00028409, PSME_00045679, PSME_00039517, PSME_00037374, PSME_00022409, PSME_00013685, PSME_00050727, PSME_00036824, PSME_00031872, PSME_00002259, PSME_00044491, PSME_00051454, PSME_00040632, PSME_00022044, PSME_00045352, PSME_00007107, PSME_00037269, PSME_00037662, PSME_00045042, PSME_00003399, PSME_00056025, PSME_00010009,
PSME_00030475, PSME_00052479, PSME_00013697, PSME_00004805, PSME_00000216, PSME_00005006, PSME_00044376, PSME_00052005, PSME_00036516, PSME_00016968, PSME_00029184, PSME_00031005, PSME_00051906, PSME_00037584, PSME_00006661, PSME_00049526, PSME_00051366, PSME_00052090, PSME_00003603, PSME_00015527, PSME_00017443, PSME_00048813, PSME_00024789, PSME_00029039, PSME_00049216,
PSME_00027059, PSME_00035911, PSME_00007496, PSME_00023694, PSME_00038115, PSME_00054870, PSME_00035428, PSME_00003887, PSME_00039471, PSME_00011513, PSME_00004941, PSME_00015460, PSME_00005124, PSME_00039771, PSME_00025841, PSME_00036322, PSME_00019107, PSME_00037126, PSME_00056439, PSME_00015004, PSME_00042175, PSME_00041788, PSME_00031101, PSME_00030727, PSME_00036027,
PSME_00046388, PSME_00012393, PSME_00030540, PSME_00026768, PSME_00002511, PSME_00051671, PSME_00036749, PSME_00002636, PSME_00034671, PSME_00025272, PSME_00053655, PSME_00034795, PSME_00023595, PSME_00016550, PSME_00011610, PSME_00002242, PSME_00016465, PSME_00043828, PSME_00047892, PSME_00009972, PSME_00008889, PSME_00006321, PSME_00005644, PSME_00055354, PSME_00038262,
PSME_00039526, PSME_00010589, PSME_00008753, PSME_00049527, PSME_00039287, PSME_00023931, PSME_00037435, PSME_00014129, PSME_00049978, PSME_00008606, PSME_00035496, PSME_00000135, PSME_00043246, PSME_00054739, PSME_00044875, PSME_00039678, PSME_00005461, PSME_00009419, PSME_00050849, PSME_00026950, PSME_00014122, PSME_00056304, PSME_00018883, PSME_00004749, PSME_00009931,
PSME_00055819, PSME_00001351, PSME_00009564, PSME_00001955, PSME_00048960, PSME_00028334, PSME_00030259, PSME_00053091, PSME_00002681, PSME_00016036, PSME_00055142, PSME_00023665, PSME_00009973, PSME_00043687, PSME_00013467, PSME_00012791, PSME_00051883, PSME_00050935, PSME_00005435, PSME_00035039, PSME_00048542, PSME_00007688, PSME_00036323, PSME_00008896, PSME_00033664,
PSME_00020801, PSME_00003285, PSME_00002626, PSME_00036915, PSME_00049029, PSME_00008476, PSME_00007241, PSME_00055377, PSME_00008712, PSME_00017446, PSME_00055319, PSME_00031188, PSME_00020389, PSME_00005108, PSME_00032518, PSME_00053977, PSME_00014617, PSME_00037060, PSME_00040508, PSME_00007896, PSME_00005538, PSME_00020679, PSME_00032034, PSME_00024391, PSME_00030139,
PSME_00056315, PSME_00049254, PSME_00054998, PSME_00052793, PSME_00027978, PSME_00010144, PSME_00011371, PSME_00042754, PSME_00034270, PSME_00014812, PSME_00039496, PSME_00050341, PSME_00020464, PSME_00031082, PSME_00050349, PSME_00019070, PSME_00011427, PSME_00029743, PSME_00023134, PSME_00014157, PSME_00023659, PSME_00005635, PSME_00053539, PSME_00011256, PSME_00050986,
PSME_00053799, PSME_00033986, PSME_00043129, PSME_00016579, PSME_00030517, PSME_00002426, PSME_00032791, PSME_00043809, PSME_00050871, PSME_00050900, PSME_00030745, PSME_00048584, PSME_00011546, PSME_00018070, PSME_00010732, PSME_00031912, PSME_00002976, PSME_00056477, PSME_00042763, PSME_00017244, PSME_00019978, PSME_00007179, PSME_00025444, PSME_00053390, PSME_00048771,
PSME_00011573, PSME_00023262, PSME_00050424, PSME_00029523, PSME_00012533, PSME_00046015, PSME_00055073, PSME_00038778, PSME_00018894, PSME_00044426, PSME_00042805, PSME_00026460, PSME_00041015, PSME_00004355, PSME_00019246, PSME_00055547, PSME_00039099, PSME_00055121, PSME_00026862, PSME_00036734, PSME_00011272, PSME_00036563, PSME_00048718, PSME_00053243, PSME_00030539,
PSME_00050706, PSME_00036109, PSME_00035358, PSME_00054236, PSME_00027536, PSME_00029292, PSME_00002430, PSME_00032520, PSME_00033107, PSME_00006971, PSME_00047182, PSME_00025310, PSME_00008298, PSME_00027770, PSME_00024923, PSME_00029077, PSME_00047880, PSME_00009657, PSME_00007796, PSME_00024103, PSME_00033306, PSME_00028886, PSME_00033792, PSME_00026138, PSME_00032297,
PSME_00017871, PSME_00057140, PSME_00057181, PSME_00036705, PSME_00004740, PSME_00037977
